Organism: Coffea canephora
Source: MapMan bin assignment (PLAZA 5.0)

Component (1):
Cc06_g21410

Component (1):
Cc08_g03550

MapMan bin: RNA biosynthesis > RNA polymerase II-dependent transcription > transcription elongation > SPT6-IWS1 transcription elongation complex
Identifier: 15.3.5.4
Parent bin: RNA biosynthesis > RNA polymerase II-dependent transcription > transcription elongation
Child terms with annotated genes: RNA biosynthesis > RNA polymerase II-dependent transcription > transcription elongation > SPT6-IWS1 transcription elongation complex > component SPT6 (1); RNA biosynthesis > RNA polymerase II-dependent transcription > transcription elongation > SPT6-IWS1 transcription elongation complex > component IWS1 (1)
